Pathway: ATP-dependent chromatin remodeling - Aquila chrysaetos chrysaetos (golden eagle)
KEGG pathway achc03082
Organism: Aquila chrysaetos chrysaetos (golden eagle) (Eukaryotes > Animals > Birds > Accipitriformes)
Genes are placed on KEGG's reference pathway by orthology. The organism may not use every step.
Class: Genetic Information Processing > Chromosome

[Genes]
* SMARCA5 (115339619): SWI/SNF-related matrix-associated actin-dependent regulator of chromatin subfamily A member 5 isoform X3 [K11654; EC 5.6.2.-]
* BAZ1A (115352380): bromodomain adjacent to zinc finger domain protein 1A isoform X1 [K11655]
* BAZ1B (115347383): tyrosine-protein kinase BAZ1B isoform X1 [K11658]
* BAZ2A (115351366): LOW QUALITY PROTEIN: bromodomain adjacent to zinc finger domain protein 2A [K15224]
* BAZ2B (115342476): bromodomain adjacent to zinc finger domain protein 2B isoform X1 [K26167]
* CHRAC1 (115340290): chromatin accessibility complex protein 1 [K11656]
* POLE3 (115335352): DNA polymerase epsilon subunit 3 [K02326; EC 2.7.7.7]
* RSF1 (115353443): remodeling and spacing factor 1 isoform X1 [K11657]
* SMARCA1 (115333772): LOW QUALITY PROTEIN: probable global transcription activator SNF2L1 [K11727; EC 5.6.2.-]
* BPTF (115341432): nucleosome-remodeling factor subunit BPTF isoform X1 [K11728]
* RBBP4 (115352052): histone-binding protein RBBP4 [K10752]
* RBBP7 (115334653): histone-binding protein RBBP7 isoform X3 [K11659]
* 115352598: cat eye syndrome critical region protein 2 isoform X1 [K25830]
* CHD3 (115338471): LOW QUALITY PROTEIN: chromodomain-helicase-DNA-binding protein 3 [K11642; EC 5.6.2.-]
* CHD4 (115343883): LOW QUALITY PROTEIN: chromodomain-helicase-DNA-binding protein 4 [K11643; EC 5.6.2.-]
* HDAC2 (115335296): histone deacetylase 2 [K06067; EC 3.5.1.98]
* HDAC1 (115351471): histone deacetylase 1 [K06067; EC 3.5.1.98]
* MBD2 (115336534): methyl-CpG-binding domain protein 2 isoform X2 [K11590]
* MBD3 (115349115): methyl-CpG-binding domain protein 3 isoform X2 [K11591]
* MTA1 (115348993): metastasis-associated protein MTA1 isoform X1 [K11660]
* MTA3 (115350023): metastasis-associated protein MTA3 isoform X1 [K11660]
* GATAD2B (115345299): transcriptional repressor p66-beta [K23194]
* GATAD2A (115349583): transcriptional repressor p66-alpha isoform X6 [K23194]
* PHF6 (115333687): PHD finger protein 6 isoform X1 [K23310]
* CDK2AP1 (115345799): cyclin-dependent kinase 2-associated protein 1 isoform X1 [K26454]
* CDK2AP2 (115351597): cyclin-dependent kinase 2-associated protein 2 [K26455]
* SMARCA2 (115337396): probable global transcription activator SNF2L2 isoform X1 [K11647; EC 5.6.2.-]
* SMARCA4 (115348081): transcription activator BRG1 isoform X1 [K11647; EC 5.6.2.-]
* 121232769: probable global transcription activator SNF2L2 isoform X1 [K11647; EC 5.6.2.-]
* SMARCB1 (115345602): SWI/SNF-related matrix-associated actin-dependent regulator of chromatin subfamily B member 1 [K11648]
* SMARCC1 (115338954): LOW QUALITY PROTEIN: SWI/SNF complex subunit SMARCC1 [K11649]
* SMARCC2 (115350856): LOW QUALITY PROTEIN: SWI/SNF complex subunit SMARCC2 [K11649]
* SMARCD3 (115339217): SWI/SNF-related matrix-associated actin-dependent regulator of chromatin subfamily D member 3 isoform X1 [K11650]
* SMARCD2 (115345080): SWI/SNF-related matrix-associated actin-dependent regulator of chromatin subfamily D member 2 [K11650]
* SMARCD1 (115350992): SWI/SNF-related matrix-associated actin-dependent regulator of chromatin subfamily D member 1 [K11650]
* SMARCE1 (115344434): SWI/SNF-related matrix-associated actin-dependent regulator of chromatin subfamily E member 1 isoform X1 [K11651]
* ACTB (115336033): actin, cytoplasmic 1 [K05692]
* ACTG1 (115340949): actin, cytoplasmic 2 [K05692]
* 115341775: actin, cytoplasmic type 5 [K05692]
* ACTL6A (115347309): actin-like protein 6A [K11340]
* BCL7A (115346161): B-cell CLL/lymphoma 7 protein family member A isoform X1 [K25605]
* BCL7B (115347388): B-cell CLL/lymphoma 7 protein family member B isoform X1 [K25605]
* SS18L1 (115339457): calcium-responsive transactivator isoform X1 [K15623]
* SS18 (115340456): protein SSXT isoform X1 [K15623]
* ARID1B (115344444): AT-rich interactive domain-containing protein 1B isoform X8 [K11653]
* ARID1A (115351662): AT-rich interactive domain-containing protein 1A isoform X1 [K11653]
* DPF3 (115333623): zinc finger protein DPF3 isoform X2 [K22198]
* DPF1 (115337703): zinc finger protein neuro-d4 isoform X1 [K22198]
* DPF2 (115338344): zinc finger protein ubi-d4 isoform X1 [K13196]
* ARID2 (115341701): AT-rich interactive domain-containing protein 2 [K11765]
* PBRM1 (115333296): protein polybromo-1 isoform X1 [K11757]
* BRD7 (115345522): bromodomain-containing protein 7 isoform X1 [K11723]
* PHF10 (115350020): PHD finger protein 10 isoform X1 [K22197]
* BRD9 (115352930): bromodomain-containing protein 9 isoform X1 [K22184]
* BICRA (115338161): LOW QUALITY PROTEIN: BRD4-interacting chromatin-remodeling complex-associated protein [K25612]
* 115338164: BRD4-interacting chromatin-remodeling complex-associated protein-like isoform X1 [K25612]
* BICRAL (115350496): BRD4-interacting chromatin-remodeling complex-associated protein-like [K25613]
* INO80 (115349869): chromatin-remodeling ATPase INO80 [K11665; EC 5.6.2.-]
* INO80C (115340385): LOW QUALITY PROTEIN: INO80 complex subunit C [K11667]
* INO80D (115342877): INO80 complex subunit D [K11668]
* NFRKB (115345175): nuclear factor related to kappa-B-binding protein isoform X1 [K11671]
* MCRS1 (115350870): microspherule protein 1 [K11674]
* UCHL5 (115349498): ubiquitin carboxyl-terminal hydrolase isozyme L5 isoform X1 [K05610; EC 3.4.19.12]
* RUVBL1 (115333343): ruvB-like 1 [K04499; EC 5.6.2.4]
* ACTR5 (115339610): actin-related protein 5 [K11672]
* ACTR8 (115353903): actin-related protein 8 [K11673]
* YY1 (115350353): transcriptional repressor protein YY1 isoform X2 [K09201]
* DMAP1 (115349563): DNA methyltransferase 1-associated protein 1 isoform X1 [K11324]
* YEATS4 (115336318): YEATS domain-containing protein 4 isoform X1 [K11341]
* VPS72 (115345555): vacuolar protein sorting-associated protein 72 homolog isoform X1 [K11664]
* 115333351: histone H2A type 2-B [K11251]
* 115334028: core histone macro-H2A.1 isoform X1 [K11251]
* 115334486: histone H2A, sperm-like [K11251]
* 115334627: histone H2A-beta, sperm-like [K11251]
* 115336178: histone H2A-IV [K11251]
* 115336180: histone H2A-IV [K11251]
* 115336182: histone H2A-IV isoform X1 [K11251]
* 115336183: histone H2A type 2-C [K11251]
* 115336184: histone H2A type 2-C [K11251]
* 115336185: histone H2A-IV [K11251]
* 115336186: histone H2A [K11251]
* 115344505: histone H2A [K11251]
* 115346702: histone H2A.Z [K11251]
* 115347894: core histone macro-H2A.2 [K11251]
* 115352778: histone H2A-beta, sperm-like [K11251]
* 115352779: histone H2A-beta, sperm-like [K11251]
* 121232647: histone H2A-IV [K11251]
* ACTR6 (115336102): actin-related protein 6 [K11662]
* 115345507: E1A-binding protein p400-like isoform X10 [K11320; EC 5.6.2.-]
* TRRAP (115335631): transformation/transcription domain-associated protein isoform X2 [K08874]
* MORF4L1 (115341410): mortality factor 4-like protein 1 isoform X1 [K11339]
* MRGBP (115339827): MRG/MORF4L-binding protein [K11343]
* BRD8 (115334350): bromodomain-containing protein 8 isoform X1 [K11321]
* 115334354: bromodomain-containing protein 8-like [K11321]
* ING3 (115341593): inhibitor of growth protein 3 isoform X2 [K11319]
* EPC1 (115338922): enhancer of polycomb homolog 1 isoform X1 [K11322]
* EPC2 (115342593): enhancer of polycomb homolog 2 [K11322]
* MEAF6 (115351657): chromatin modification-related protein MEAF6 isoform X1 [K11344]
